Organism: Acer truncatum
Source: MapMan bin assignment (PLAZA 5.0)

Genes assigned to this bin (11):
Atru.chr3.1858, Atru.chr6.3123, Atru.chr9.2388, Atru.chr2.3170, Atru.chr3.151, Atru.chr6.3499, Atru.chr2.22, Atru.chr11.1933, Atru.chr6.3500, Atru.chr2.3168, Atru.chr3.180

MapMan bin: Cytoskeleton organisation > microfilament network > actin polymerisation > formin actin filament elongation factor activities > group-I formin
Identifier: 20.2.2.6.1
Parent bin: Cytoskeleton organisation > microfilament network > actin polymerisation > formin actin filament elongation factor activities
